Exchange and demand reactions in uncultured Gardnerella sp.
Subsystem of 293424.6 (emmamglass/bacterialvaginosis_interactions), a genome-scale metabolic model of uncultured Gardnerella sp.. It holds 74 reactions.

Boundary reactions, extracellular, both ways: Farnesyldiphosphate; Tetradecenoyl-CoA; Citrate; Cellotetraose; 6-hydroxymethyl dihydropterin; L-ala-L-his; fe3; K+; Ca2+; TPP; Ala-Ala; Supraene; Phosphopantetheine; tetracosanoate; Na+; L-alanine-D-glutamate-meso-2,6-diaminoheptanedioate-D-alanine; hexadecanoyl-acp; Acetyl-ACP; Mn2+; Selenite; Sulfate; Co3+; L-ala-L-gln; Selenocysteine; Malonyl-CoA; L-ala-L-leu; Farnesylfarnesylgeraniol; Dihydropteroate; Catechol; 3-Methyl-2-oxobutanoate; L-Prolinylglycine; Mg; 3MOP; Canavanine; FADH2; Oxaloacetate; UDP-N-acetylglucosamine; Cl-; L-met-L-ala; Tetrathionate; Quinolinate; Dethiobiotin; fructoselysine; Sphinganine 1-phosphate; 5-10-Methylenetetrahydrofolate; 3-Oxalomalate; methymenaquinol 7; H+; Sulfite; H2O; L-Alanine; L-Arginine; L-Asparagine; L-Aspartate; L-Cysteine; L-Glutamine; L-Glutamate; Glycine; L-Histidine; L-Isoleucine; L-Leucine; L-Lysine; L-Methionine; L-Phenylalanine; L-Proline; L-Serine; L-Threonine; L-Tryptophan; L-Tyrosine; L-Valine; D-Glucose; Co2+; Fe2+.
Boundary reactions, cytosol, leaves the system: Biomass.